Butanoate metabolism - Enterococcus devriesei
KEGG pathway ede00650
Organism: Enterococcus devriesei (Prokaryotes > Bacteria > Bacilli > Enterococcus)
Genes are placed on KEGG's reference pathway by orthology. The organism may not use every step.
Only part of this genome's gene assignments is listed here.
Class: Metabolism > Carbohydrate metabolism

## GABA (gamma-Aminobutyrate) shunt (module M00027, partly present)
1) L-Glutamate => 4-Aminobutanoate. L-Glutamate <=> 4-Aminobutanoate + CO2 (R00261, EC 4.1.1.15). Catalysed by glutamate decarboxylase: AAEO79_01985, AAEO79_16430.
2) 4-Aminobutanoate <=> Succinate semialdehyde. Reaction R01648 or R10178.
3) Succinate semialdehyde => Succinate. Succinate semialdehyde + NAD+ + H2O <=> Succinate + NADH + H+ (R00713, EC 1.2.1.16). Catalysed by succinate-semialdehyde dehydrogenase / glutarate-semialdehyde dehydrogenase: AAEO79_11080. Alternatively: Succinate semialdehyde + NADP+ + H2O <=> Succinate + NADPH + H+ (R00714, EC 1.2.1.16, 1.2.1.79). Catalysed by succinate-semialdehyde dehydrogenase / glutarate-semialdehyde dehydrogenase: AAEO79_11080.

## Further reactions
* Acetoacetyl-CoA + Acetyl-CoA => (S)-3-Hydroxy-3-methylglutaryl-CoA. (S)-3-Hydroxy-3-methylglutaryl-CoA + CoA <=> Acetyl-CoA + H2O + Acetoacetyl-CoA (R01978, EC 2.3.3.10). Catalysed by hydroxymethylglutaryl-CoA synthase: AAEO79_04110.
* Pyruvate => Acetyl-CoA. Acetyl-CoA + Formate <=> CoA + Pyruvate (R00212, EC 2.3.1.54). Catalysed by formate C-acetyltransferase: pflB (AAEO79_02005), pflB (AAEO79_05440), pflB (AAEO79_09415).
* Pyruvate => (S)-2-Acetolactate. (S)-2-Acetolactate + CO2 <=> 2 Pyruvate (R00226, EC 2.2.1.6). Catalysed by acetolactate synthase I/II/III large subunit: ilvB (AAEO79_07565), alsS (AAEO79_07895); acetolactate synthase I/III small subunit: ilvN (AAEO79_07560).
* (S)-2-Acetolactate => (R)-Acetoin. (S)-2-Acetolactate <=> (R)-Acetoin + CO2 (R02948, EC 4.1.1.5). Catalysed by acetolactate decarboxylase: budA (AAEO79_07890).
* Pyruvate => Acetyl-CoA. 2 Reduced ferredoxin + Acetyl-CoA + CO2 + 2 H+ <=> 2 Oxidized ferredoxin + Pyruvate + CoA (R01196, EC 1.2.7.1). Catalysed by pyruvate-ferredoxin/flavodoxin oxidoreductase: nifJ (AAEO79_06960), nifJ (AAEO79_07480).
* Butanal => Butanoyl-CoA. Butanal + CoA + NAD+ <=> Butanoyl-CoA + NADH + H+ (R01172, EC 1.2.1.10). Catalysed by acetaldehyde dehydrogenase / alcohol dehydrogenase: adhE (AAEO79_01155), adhE (AAEO79_01170).
* Butanoyl-CoA <=> Butanoylphosphate. Butanoyl-CoA + Orthophosphate <=> CoA + Butanoylphosphate (R01174, EC 2.3.1.19). Catalysed by phosphate butyryltransferase: AAEO79_15290.
* Butanoic acid <=> Butanoylphosphate. ATP + Butanoic acid <=> ADP + Butanoylphosphate (R01688, EC 2.7.2.7). Catalysed by butyrate kinase: buk (AAEO79_15295).
* Glutaconyl-1-CoA => Crotonoyl-CoA. Glutaconyl-1-CoA <=> Crotonoyl-CoA + CO2 (R03028, EC 1.3.8.6, 7.2.4.5). Catalysed by carboxybiotin decarboxylase: AAEO79_00500.
* Succinyl-CoA => Succinate semialdehyde. Succinyl-CoA + NADPH + H+ <=> Succinate semialdehyde + NADP+ + CoA (R09280, EC 1.2.1.76). Catalysed by succinate-semialdehyde dehydrogenase: AAEO79_15285.
